Bipolaris_sorokiniana_carvefungi (JorgeAEP/JorgeEspejel_MasterThesis): Pantothenate and CoA biosynthesis
Organism: Bipolaris sorokiniana
8 reactions and 7 genes.
The model file names no subsystems; reactions are grouped by the subsystem or pathway that their identifiers have in BiGG, VMH, KEGG or MetaCyc, so a group may be only a fragment of its pathway.

reaction | equation | compartment | EC | gene rule | PMID
UF00062_C: (R)-Pantoate:NADP+ 2-oxidoreductase (1.1.1.169) | 2-dehydropantoate + H+ + NADPH(4-) -> NADP(3-) + (R)-pantoate | cytosol | 1.1.1.169 | XP_007698487.1 | -
UF00853_M: 5.10-Methylenetetrahydrofolate:3-methyl-2-oxobutanoate hydroxymethyltransferase (2.1.2.11) | 3-methyl-2-oxobutanoate + water + (6R)-5,10-methylenetetrahydrofolate(2-) -> 2-dehydropantoate + (6S)-5,6,7,8-tetrahydrofolate | mitochondrion | 2.1.2.11 | XP_007695946.1 | -
UF00868_M: pyruvate:pyruvate acetaldehydetransferase (decarboxylating) (2.2.1.6) | 2 pyruvate + 2 H+ -> (S)-2-acetolactate + carbon dioxide | mitochondrion | 2.2.1.6 | XP_007703542.1 | -
UF01331_C: ATP:pantothenate 4'-phosphotransferase (2.7.1.33) | ATP(4-) + (R)-pantothenate -> (R)-4'-phosphonatopantothenate(3-) + ADP(3-) + H+ | cytosol | 2.7.1.33 | XP_007703455.1 | -
UF02368_C: (R)-4'-phosphopantothenate:L-cysteine ligase (ATP-utilizing) (6.3.2.51) | (R)-4'-phosphonatopantothenate(3-) + ATP(4-) + L-cysteine zwitterion -> N-[(R)-4-phosphonatopantothenoyl]-L-cysteinate(3-) + AMP(2-) + H+ + diphosphate(3-) | cytosol | 6.3.2.51 | XP_007698622.1 | -
UF01895_C: N-[(R)-4'-Phosphopantothenoyl]-L-cysteine carboxy-lyase (4.1.1.36) | N-[(R)-4-phosphonatopantothenoyl]-L-cysteinate(3-) + H+ -> carbon dioxide + D-pantetheine 4'-phosphate(2-) | cytosol | 4.1.1.36 | XP_007704085.1 | -
UF01475_C: ATP:pantetheine-4'-phosphate adenylyltransferase (2.7.7.3) | ATP(4-) + H+ + D-pantetheine 4'-phosphate(2-) -> 3'-dephospho-CoA(2-) + diphosphate(3-) | cytosol | 2.7.7.3 | - | -
UF01321_C: ATP:dephospho-CoA 3'-phosphotransferase (2.7.1.24) | ATP(4-) + 3'-dephospho-CoA(2-) -> ADP(3-) + coenzyme A(4-) + H+ | cytosol | 2.7.1.24 | XP_007697041.1 | -